Mycolic acid biosynthesis - Aliivibrio fischeri MJ11
KEGG pathway vfm00074
Organism: Aliivibrio fischeri MJ11 (Prokaryotes > Bacteria > other Gammaproteobacteria > Aliivibrio)
Projected from a reference pathway through KEGG orthologs, so not all of it need apply to this organism.
Class: Metabolism > Lipid metabolism

[Reactions]
  Malonyl-CoA + Acyl-carrier protein => Malonyl-[acyl-carrier protein]. Malonyl-CoA + Acyl-carrier protein <=> CoA + Malonyl-[acyl-carrier protein] (R01626, EC 2.3.1.39). Catalysed by [acyl-carrier-protein] S-malonyltransferase: fabD (VFMJ11_1868).
  Apo-[acyl-carrier protein] => Acyl-carrier protein. CoA + Apo-[acyl-carrier protein] <=> Adenosine 3',5'-bisphosphate + Acyl-carrier protein (R01625, EC 2.7.8.7). Catalysed by holo-[acyl-carrier protein] synthase: acpS (VFMJ11_2188).

[Other genes on the map]
  VFMJ11_0884: acyl carrier protein [K02078]
  VFMJ11_0885: acyl carrier protein [K02078]
  acpP (VFMJ11_1866): acyl carrier protein [K02078]
